L-isoleucine biosynthesis in Haloferax gibbonsii ATCC 33959

Class: Amino-acid biosynthesis. Proteins placed by automatic annotation (unreviewed entries).

Sub-pathway: L-isoleucine from 2-oxobutanoate
Step 1 of 4: acetolactate synthase (EC 2.2.1.6). Genes: C454_15150 (M0H018)
  2 pyruvate + H(+) = (2S)-2-acetolactate + CO2 [RHEA:25249]
Step 2 of 4: ketol-acid reductoisomerase (NADP(+)) (EC 1.1.1.86); ketol-acid reductoisomerase [NAD(P)(+)] (EC 1.1.1.383); ketol-acid reductoisomerase (NAD(+)) (EC 1.1.1.382). Genes: ilvC (C454_15160, M0H243)
  (2R)-2,3-dihydroxy-3-methylbutanoate + NADP(+) = (2S)-2-acetolactate + NADPH + H(+) [RHEA:22068]
  (2R,3R)-2,3-dihydroxy-3-methylpentanoate + NADP(+) = (S)-2-ethyl-2-hydroxy-3-oxobutanoate + NADPH + H(+) [RHEA:13493]
  (2R)-2,3-dihydroxy-3-methylbutanoate + NAD(+) = (2S)-2-acetolactate + NADH + H(+) [RHEA:30627]
Step 3 of 4: dihydroxy-acid dehydratase (EC 4.2.1.9). Genes: ilvD (C454_09211, M0HBW3)
  (2R)-2,3-dihydroxy-3-methylbutanoate = 3-methyl-2-oxobutanoate + H2O [RHEA:24809]
  (2R,3R)-2,3-dihydroxy-3-methylpentanoate = (S)-3-methyl-2-oxopentanoate + H2O [RHEA:27694]
Step 4 of 4: branched-chain-amino-acid transaminase (EC 2.6.1.42). Genes: ilvE (C454_05992, M0HJ45)
  L-isoleucine + 2-oxoglutarate = (S)-3-methyl-2-oxopentanoate + L-glutamate [RHEA:24801]
  L-valine + 2-oxoglutarate = 3-methyl-2-oxobutanoate + L-glutamate [RHEA:24813]
  L-leucine + 2-oxoglutarate = 4-methyl-2-oxopentanoate + L-glutamate [RHEA:18321]

Not placed at a step:
Other members. Genes: C454_15155 (M0GZZ4), C454_05432 (M0HGT9)
